One subsystem of Xam_BiGG_minimal_media (davidoctaviobotero/Xpm_metabolic_model), a genome-scale metabolic model of Xanthomonas phaseoli pv. manihotis str. CIO151: 3 reactions and 2 genes.
The model file names no subsystems; reactions are grouped by the subsystem or pathway that their identifiers have in BiGG, VMH, KEGG or MetaCyc, so a group may be only a fragment of its pathway.

- D-Fructuronate <-> D-Glucuronate in the cytosol. D-Glucuronate ketol-isomerase (EC 5.3.1.12), encoded by 1185660.4.peg.4092.
- L-Arabinose <-> L-Ribulose in the cytosol. L-Arabinose ketol-isomerase (EC 5.3.1.4), encoded by 1185660.4.peg.3417.
- D-Tagaturonate <-> D-Galacturonate in the cytosol. D-Galacturonate ketol-isomerase (EC 5.3.1.12), encoded by 1185660.4.peg.4092.

Genes: 1185660.4.peg.4092, 1185660.4.peg.3417

Subsystem: Pentose and glucuronate interconversions